AMP biosynthesis via de novo pathway in Strongylocentrotus purpuratus

Class: Purine metabolism. Proteins placed by automatic annotation (unreviewed entries).

Sub-pathway: AMP from IMP
Step 1 of 2: adenylosuccinate synthase (EC 6.3.4.4). Genes: LOC582026 (A0A7M7LTY1)
  IMP + L-aspartate + GTP = N(6)-(1,2-dicarboxyethyl)-AMP + GDP + phosphate + 2 H(+) [RHEA:15753]
Step 2 of 2: adenylosuccinate lyase (EC 4.3.2.2). Genes: LOC593658 (A0A7M7NRS5), LOC115917983 (A0A7M7PR45)
  (2S)-2-[5-amino-1-(5-phospho-beta-D-ribosyl)imidazole-4-carboxamido]succinate = 5-amino-1-(5-phospho-beta-D-ribosyl)imidazole-4-carboxamide + fumarate [RHEA:23920]
  N(6)-(1,2-dicarboxyethyl)-AMP = fumarate + AMP [RHEA:16853]
